A KEGG organism pathway
Organism: Cyanobium sp. NIES-981 (Prokaryotes > Bacteria > Cyanobacteriota > Cyanobium)
Genes are placed on KEGG's reference pathway by orthology. The organism may not use every step.

[Reaction sequence 1 (genes listed for only part of it)]
(1) D-Ribulose 1,5-bisphosphate => 2-Phosphoglycolate + 3-Phospho-D-glycerate. D-Ribulose 1,5-bisphosphate + Oxygen <=> 3-Phospho-D-glycerate + 2-Phosphoglycolate (R03140, EC 4.1.1.39). Catalysed by ribulose-bisphosphate carboxylase large chain: cbbL (CBM981_0866); ribulose-bisphosphate carboxylase small chain: cbbS (CBM981_0867).
(2) 2-Phosphoglycolate => Glycolate. 2-Phosphoglycolate + H2O <=> Glycolate + Orthophosphate (R01334, EC 3.1.3.18). Catalysed by phosphoglycolate phosphatase: CBM981_1786.
(3) Glycolate + Oxygen <=> Glyoxylate + Hydrogen peroxide (R00475, EC 1.1.3.15). Catalysed by glycolate dehydrogenase FAD-linked subunit: glcD (CBM981_0065); glycolate dehydrogenase FAD-binding subunit: CBM981_2256; glycolate dehydrogenase iron-sulfur subunit: CBM981_2235.
(4) Hydrogen peroxide => Oxygen. Reaction R00009. No gene is listed for this step.
(5) From the product of step 3: Glyoxylate + L-Glutamate => 2-Oxoglutarate + Glycine. Glycine + 2-Oxoglutarate <=> Glyoxylate + L-Glutamate (R00372, EC 2.6.1.44). Catalysed by alanine-glyoxylate transaminase / serine-glyoxylate transaminase / serine-pyruvate transaminase: CBM981_0647.
* Alternative to step 5: Glyoxylate => Glycine. L-Alanine + Glyoxylate <=> Pyruvate + Glycine (R00369, EC 2.6.1.44). Catalysed by alanine-glyoxylate transaminase / serine-glyoxylate transaminase / serine-pyruvate transaminase: CBM981_0647.
(6) Glycine => L-Serine. 5,10-Methylenetetrahydrofolate + Glycine + H2O <=> Tetrahydrofolate + L-Serine (R00945, EC 2.1.2.1). Catalysed by glycine hydroxymethyltransferase: glyA (CBM981_1986).
(7) L-Serine + Glyoxylate <=> Hydroxypyruvate + Glycine (R00588, EC 2.6.1.45). Catalysed by alanine-glyoxylate transaminase / serine-glyoxylate transaminase / serine-pyruvate transaminase: CBM981_0647.
(8) Hydroxypyruvate => D-Glycerate. D-Glycerate + NAD+ <=> Hydroxypyruvate + NADH + H+ (R01388, EC 1.1.1.29). Catalysed by glycerate dehydrogenase: hprA (CBM981_0075).
(9) D-Glycerate => 3-Phospho-D-glycerate. ATP + D-Glycerate <=> ADP + 3-Phospho-D-glycerate (R01514, EC 2.7.1.31). Catalysed by D-glycerate 3-kinase: CBM981_0244.
(10) From the product of step 7: Glycine => Ammonia. Glycine + Tetrahydrofolate + NAD+ <=> 5,10-Methylenetetrahydrofolate + Ammonia + CO2 + NADH + H+ (R01221, EC 1.4.1.27). Catalysed by glycine cleavage system P protein (glycine dehydrogenase): gcvP (CBM981_2122); dihydrolipoyl dehydrogenase: lpdA (CBM981_1341); glycine cleavage system T protein (aminomethyltransferase): gcvT (CBM981_2509); glycine cleavage system H protein: gcvH (CBM981_2123).

[Further reactions]
* Acetyl-CoA + Oxaloacetate <=> Citrate. Citrate + CoA <=> Acetyl-CoA + H2O + Oxaloacetate (R00351, EC 2.3.3.5). Catalysed by 2-methylcitrate synthase: gltA (CBM981_3173).
* Citrate <=> cis-Aconitate. Citrate <=> cis-Aconitate + H2O (R01325, EC 4.2.1.3). Catalysed by aconitate hydratase 2 / 2-methylisocitrate dehydratase: acnB (CBM981_2451).
* cis-Aconitate <=> Isocitrate. Isocitrate <=> cis-Aconitate + H2O (R01900, EC 4.2.1.3). Catalysed by aconitate hydratase 2 / 2-methylisocitrate dehydratase: acnB.
* Glycolate => Glyoxylate. Glycolate + Acceptor <=> Glyoxylate + Reduced acceptor (R00476, EC 1.1.99.14). Catalysed by glycolate dehydrogenase FAD-linked subunit: glcD; glycolate dehydrogenase FAD-binding subunit: CBM981_2256; glycolate dehydrogenase iron-sulfur subunit: CBM981_2235.
* Glycolate <=> Glyoxylate. Glycolate + NAD+ <=> Glyoxylate + NADH + H+ (R00717, EC 1.1.1.29). Catalysed by glycerate dehydrogenase: hprA.
* L-Glutamate => L-Glutamine. ATP + L-Glutamate + Ammonia <=> ADP + Orthophosphate + L-Glutamine (R00253, EC 6.3.1.2). Catalysed by glutamine synthetase: glnT (CBM981_0307), glnT (CBM981_0316), glnA (CBM981_0508), glnA (CBM981_0650), glnA (CBM981_1129).
* L-Glutamine + 2-Oxoglutarate => L-Glutamate. 2 L-Glutamate + 2 Oxidized ferredoxin <=> L-Glutamine + 2-Oxoglutarate + 2 Reduced ferredoxin + 2 H+ (R00021, EC 1.4.7.1). Catalysed by glutamate synthase (ferredoxin): gltS (CBM981_1898).
* Acetate => Acetyl-CoA. ATP + Acetate + CoA <=> AMP + Diphosphate + Acetyl-CoA (R00235, EC 6.2.1.1). Catalysed by acetyl-CoA synthetase: acs (CBM981_0712).
* 4-Hydroxy-2-oxoglutarate <=> Pyruvate + Glyoxylate (R00470, EC 4.1.3.42). Catalysed by 2-dehydro-3-deoxyphosphogluconate aldolase / (4S)-4-hydroxy-2-oxoglutarate aldolase: CBM981_1923.
* N-Formylderivatives => Formate. 10-Formyltetrahydrofolate + H2O <=> Formate + Tetrahydrofolate (R00944, EC 3.5.1.10). Catalysed by formyltetrahydrofolate deformylase: purU (CBM981_2447).

Name of this pathway: Glyoxylate and dicarboxylate metabolism - Cyanobium sp. NIES-981
KEGG pathway cyi00630
Class: Metabolism > Carbohydrate metabolism

[Modules complete in this genome]
* Glycine cleavage system (M00621)
